# Pard3b
Organism: Rattus norvegicus (translated from human by orthology)
Identifier: A0A8I5ZQH3

Regulation collected from pathway and interaction resources:
1. E2f4 regulates transcription of Pard3b [HTRIdb; PMID 17531812]
2. Foxp3 regulates transcription of Pard3b [HTRIdb; PMID 20554955]
3. Binding partners, no direction known: Ywhag [DOMINO, HPRD, SPIKE; PMID 15324660]